LPS lipid A biosynthesis in Lactococcus allomyrinae

Class: Bacterial outer membrane biogenesis. Proteins placed by automatic annotation (unreviewed entries).

Member: glucosamine-1-phosphate N-acetyltransferase (EC 2.3.1.157); UDP-N-acetylglucosamine diphosphorylase (EC 2.7.7.23). Genes: glmU (D7I46_07450, A0A387BFN4)
  alpha-D-glucosamine 1-phosphate + acetyl-CoA = N-acetyl-alpha-D-glucosamine 1-phosphate + CoA + H(+) [RHEA:13725]
  N-acetyl-alpha-D-glucosamine 1-phosphate + UTP + H(+) = UDP-N-acetyl-alpha-D-glucosamine + diphosphate [RHEA:13509]
